Photosynthesis > calvin cycle > ribulose-1,5-bisphosphat carboxylase/oxygenase (RuBisCo) activity > RuBisCo assembly > RAF2 assembly factor
Arabidopsis thaliana, MapMan bin assignment (Mercator4 X4, Ensembl Plants 39)

Identifier: 1.2.1.2.6
Parent bin: Photosynthesis > calvin cycle > ribulose-1,5-bisphosphat carboxylase/oxygenase (RuBisCo) activity > RuBisCo assembly

Genes assigned to this bin (1):
- AT5G51110 (Transcriptional coactivator/pterin dehydratase)
